Carbohydrate-active enzymes of one genome, by CAZy family (locus or protein name [GenBank protein]).
Glycoside Hydrolases (GH) in 30 proteins; GlycosylTransferases (GT) in 37 proteins; Polysaccharide Lyases (PL) in 3 proteins; Carbohydrate Esterases (CE) in 3 proteins; Carbohydrate-Binding Modules (CBM) in 12 proteins

GH3
  Acav_1215 [ADX45137.1]
GH5
  Acav_2361 [ADX46273.1]
GH5+CBM2
  Acav_3053 [ADX46955.1]
GH13
  Acav_3137 [ADX47039.1]
  Acav_3136 [ADX47038.1]
GH15
  Acav_3833 [ADX47724.1]
  Acav_4083 [ADX47973.1]
GH18
  Acav_3310 [ADX47212.1]
GH19
  Acav_0230 [ADX44156.1]
GH23
  Acav_1358 [ADX45280.1]
  Acav_3587 [ADX47486.1]
  Acav_4075 [ADX47965.1]
  Acav_0545 [ADX44468.1]
  Acav_2306 [ADX46218.1]
GH23+CBM50
  Acav_2553 [ADX46465.1]
GH24
  Acav_3500 [ADX47401.1]
GH37
  Acav_3034 [ADX46936.1]
GH73
  Acav_4323 [ADX48207.1]
GH77+GH13
  Acav_2313 [ADX46225.1]
GH98+CBM35
  Acav_4197 [ADX48081.1]
GH102
  Acav_4587 [ADX48467.1]
GH103
  Acav_2013 [ADX45927.1]
  Acav_2982 [ADX46886.1]
GH166+CE21
  Acav_1014 [ADX44936.1]
GH186
  Acav_0176 [ADX44102.1]
GHnc
  Acav_1147 [ADX45069.1]
GT1
  Acav_4595 [ADX48475.1]
GT2
  Acav_0803 [ADX44726.1]
  Acav_0125 [ADX44051.1]
  Acav_0326 [ADX44249.1]
  Acav_0921 [ADX44844.1]
  Acav_0923 [ADX44846.1]
  Acav_1307 [ADX45229.1]
  Acav_1386 [ADX45308.1]
  Acav_3981 [ADX47871.1]
  Acav_4011 (fragment) [ADX47901.1]
GT2+GT2+GTnc
  Acav_4302 [ADX48186.1]
GT2+GTnc
  Acav_4012 [ADX47902.1]
GT4
  Acav_1009 [ADX44931.1]
  Acav_0325 [ADX44248.1]
  Acav_0935 [ADX44858.1]
  Acav_1102 [ADX45024.1]
  Acav_1225 [ADX45147.1]
  Acav_1222 (fragment) [ADX45144.1]
GT4+GT2
  Acav_0936 [ADX44859.1]
GT5
  Acav_2312 [ADX46224.1]
GT19
  Acav_1773 [ADX45691.1]
GT20
  Acav_3090 [ADX46992.1]
  Acav_4084 [ADX47974.1]
GT26
  Acav_1103 [ADX45025.1]
GT28
  Acav_0752 [ADX44675.1]
GT30
  Acav_2425 [ADX46337.1]
GT51
  Acav_0772 [ADX44695.1]
  Acav_0966 [ADX44888.1]
  Acav_2745 [ADX46654.1]
  Acav_3206 [ADX47108.1]
GT104
  Acav_1679 [ADX45597.1]
GT119
  Acav_0751 [ADX44674.1]
  Acav_0778 [ADX44701.1]
GT121
  Acav_0324 [ADX44247.1]
PL1
  Acav_3299 [ADX47201.1]
PL3
  Acav_0524 [ADX44447.1]
  Acav_0846 [ADX44769.1]
CE4
  Acav_1108 [ADX45030.1]
CE11
  Acav_0758 [ADX44681.1]
CBM32
  Acav_2486 [ADX46398.1]
CBM48+GH13
  Acav_2315 [ADX46227.1]
  Acav_2314 [ADX46226.1]
  Acav_3135 [ADX47037.1]
CBM50
  Acav_4039 [ADX47929.1]
  Acav_4626 [ADX48506.1]
  Acav_1455 [ADX45377.1]
CBM63+CBM2
  Acav_1841 [ADX45758.1]

Name of this entry: Paracidovorax avenae ATCC 19860.